Pathway: Oxidative phosphorylation - Pediococcus acidilactici
KEGG pathway paci00190
Organism: Pediococcus acidilactici (Prokaryotes > Bacteria > Bacilli > Pediococcus)
Derived from the reference map by orthology, which does not show that the pathway is active here.
Class: Metabolism > Energy metabolism

[Genes]
- A4V11_03540: F0F1 ATP synthase subunit alpha [K02111; EC 7.1.2.2, 7.2.2.1]
- A4V11_03530: F0F1 ATP synthase subunit beta [K02112; EC 7.1.2.2, 7.2.2.1]
- A4V11_03535: F0F1 ATP synthase subunit gamma [K02115]
- A4V11_03545: F0F1 ATP synthase subunit delta [K02113]
- A4V11_03525: F0F1 ATP synthase subunit epsilon [K02114]
- A4V11_03560: F0F1 ATP synthase subunit A [K02108]
- A4V11_03550: F0F1 ATP synthase subunit B [K02109]
- A4V11_03555: F0F1 ATP synthase subunit C [K02110]
- A4V11_01810: manganese-dependent inorganic pyrophosphatase [K15986; EC 3.6.1.1]

[Modules complete in this genome]
- F-type ATPase, prokaryotes and chloroplasts (M00157)
